Ethanolamine degradation in Marinobacter nitratireducens

Class: Amine and polyamine degradation. Proteins placed by automatic annotation (unreviewed entries).

Member: ethanolamine ammonia-lyase (EC 4.3.1.7). Genes: eutB (D777_03310, A0A072MXL6), eutC (D777_03311, A0A072NAS7)
  ethanolamine = acetaldehyde + NH4(+) [RHEA:15313]
